Path2Models BMID000000141856: Histidine metabolism
Organism: Brachypodium distachyon
11 reactions and 13 genes.
The model assigns no subsystems; reactions are grouped by the KEGG pathway of their KEGG reaction, so a group may be only a fragment of its pathway. Arrows are two-way because the pipeline did not curate directions.

1. 1-(5-phospho-D-ribosyl)-ATP:diphosphate phospho-alpha-D-ribosyl-transferase, EC 2.4.2.17
   ATP + 5-phosphoribosyl diphosphate <=> diphosphate(3-) + 1-(5-phospho-D-ribosyl)-ATP  (intracellular)
   Genes: LOC100821967
   KEGG R01071

2. Phosphoribosyl-ATP pyrophosphohydrolase, EC 3.6.1.31
   H(+) + diphosphate(3-) + 1-(5-phosphoribosyl)-5'-AMP <=> 1-(5-phospho-D-ribosyl)-ATP + H2O  (intracellular)
   Genes: LOC100840720
   KEGG R04035

3. 5-Amino-2-oxopentanoate:2-oxoglutarate aminotransferase, EC 2.6.1.9
   3-(imidazol-4-yl)-2-oxopropyl phosphate(2-) + L-glutamate <=> L-histidinol phosphate(1-) + 2-oxoglutarate  (intracellular)
   Genes: LOC100827679
   KEGG R03243

4. D-erythro-1-(Imidazol-4-yl)glycerol 3-phosphate hydro-lyase, EC 4.2.1.19
   3-(imidazol-4-yl)-2-oxopropyl phosphate(2-) + H2O <=> D-erythro-1-(imidazol-4-yl)glycerol 3-phosphate(2-)  (intracellular)
   Genes: LOC100843014
   KEGG R03457

5. R04558, EC 2.4.2.-, 4.1.3.-
   H(+) + D-erythro-1-(imidazol-4-yl)glycerol 3-phosphate(2-) + 5-amino-1-(5-phospho-D-ribosyl)imidazole-4-carboxamide(2-) + L-glutamate <=> 5-[(5-phospho-1-deoxy-D-ribulos-1-ylimino)methylamino]-1-(5-phospho-D-ribosyl)imidazole-4-carboxamide + L-glutamine zwitterion  (intracellular)
   Genes: LOC100830050
   KEGG R04558

6. N-(5'-Phospho-D-ribosylformimino)-5-amino-1- (5''-phospho-D-ribosyl)-4-imidazolecarboxamide ketol-isomerase, EC 5.3.1.16
   1-(5-phospho-D-ribosyl)-5-[(5-phospho-D-ribosylamino)methylideneamino]imidazole-4-carboxamide(4-) <=> 5-[(5-phospho-1-deoxy-D-ribulos-1-ylimino)methylamino]-1-(5-phospho-D-ribosyl)imidazole-4-carboxamide  (intracellular)
   Genes: LOC100845389
   KEGG R04640

7. 1-(5-phospho-D-ribosyl)-AMP 1,6-hydrolase, EC 3.5.4.19
   1-(5-phospho-D-ribosyl)-5-[(5-phospho-D-ribosylamino)methylideneamino]imidazole-4-carboxamide(4-) <=> 1-(5-phosphoribosyl)-5'-AMP + H2O  (intracellular)
   Genes: LOC100840720
   KEGG R04037

8. L-histidine carboxy-lyase (histamine-forming), EC 4.1.1.22, 4.1.1.28
   H(+) + L-histidine zwitterion <=> CO(2) + histaminium  (intracellular)
   Genes: LOC100826364
   KEGG R01167

9. Imidazole acetaldehyde:NAD+ oxidoreductase, EC 1.2.1.3
   2 H(+) + NADH(2-) + imidazole-4-acetate <=> imidazole-4-acetaldehyde + H2O + NAD(+)  (intracellular)
   Genes: LOC100824147 or LOC100827821 or LOC100831288 or LOC100833155 or LOC100835945
   KEGG R04065

10. L-histidinal:NAD+ oxidoreductase, EC 1.1.1.23
   H2O + L-histidinal + NAD(+) <=> 2 H(+) + NADH(2-) + L-histidine zwitterion  (intracellular)
   Genes: LOC100824469
   KEGG R01163

11. L-Histidinol:NAD+ oxidoreductase, EC 1.1.1.23
   H(+) + NADH(2-) + L-histidinal <=> L-histidinol(1+) + NAD(+)  (intracellular)
   Genes: LOC100824469
   KEGG R03012

Genes: LOC100826364, LOC100824147, LOC100827821, LOC100831288, LOC100833155, LOC100835945, LOC100821967, LOC100824469, LOC100827679, LOC100843014, LOC100845389, LOC100840720, LOC100830050